Pathway: Sphingolipid metabolism - Nocardioides marmotae
KEGG pathway nmar00600
Organism: Nocardioides marmotae (Prokaryotes > Bacteria > Actinomycetota > Nocardioides)
The steps and any description are KEGG's general ones. This genome's genes are matched to them by orthology.
Class: Metabolism > Lipid metabolism

Reactions:
Sphingosine 1-phosphate => Ethanolamine phosphate. Sphingosine 1-phosphate <=> Ethanolamine phosphate + Hexadecenal (R06516, EC 4.1.2.27). Catalysed by sphinganine-1-phosphate aldolase: HPC71_17945.
Sphinganine 1-phosphate => Ethanolamine phosphate. Sphinganine 1-phosphate <=> Ethanolamine phosphate + Hexadecanal (R02464, EC 4.1.2.27). Catalysed by sphinganine-1-phosphate aldolase: HPC71_17945.

Compounds on the reference map, across all species:
L-Serine; Palmitoyl-CoA; N-Acylsphingosine; Sphingosine; Ethanolamine phosphate; Sphingomyelin; Sphinganine; Sphinganine 1-phosphate; Glucosylceramide; Lactosylceramide; Psychosine; Galactosylceramide; 3-Dehydrosphinganine; Ceramide 1-phosphate; D-Glucosylsphingosine; Globoside; Lactosylceramide sulfate; Sphingosyl-phosphocholine; GM3; alpha-D-Galactosyl-(1->4)-beta-D-galactosyl-(1->4)-beta-D-glucosyl-(1<->1)-ceramide; N-Acetyl-D-galactosaminyl-(N-acetylneuraminyl)-D-galactosyl-D-glucosylceramide; D-Galactosyl-N-acetyl-D-galactosaminyl-(N-acetylneuraminyl)-D-galactosyl-D-glucosylceramide; Ceramide 2-aminoethylphosphonate; Ceramide phosphoethanolamine; Sphingosine 1-phosphate; Sulfatide; Digalactosylceramide; Digalactosylceramide sulfate; GM4; GA2; GA1; Dihydroceramide; Phytosphingosine; Phytoceramide; Gangliotriaosylceramide-II3 sulfate

Related pathways:
Glycine, serine and threonine metabolism
